L-tyrosine biosynthesis in Glutamicibacter mishrai

Class: Amino-acid biosynthesis. Proteins placed by automatic annotation (unreviewed entries).

Sub-pathway: (4-hydroxyphenyl)pyruvate from prephenate (NAD(+) route)
Step 1 of 1: prephenate dehydrogenase (EC 1.3.1.12). Genes: D3791_13990 (A0A6H0SLT4)
  prephenate + NAD(+) = 3-(4-hydroxyphenyl)pyruvate + CO2 + NADH [RHEA:13869]
